Vitamin B12 metabolism in Acaryochloris marina MBIC11017
Subsystem of AGORA2 Acaryochloris marina MBIC11017, a genome-scale metabolic model of Acaryochloris marina MBIC11017, version 2.01. It holds 26 reactions and 21 genes.

reaction | equation | compartment | EC | gene rule | PMID
CBIAT: Cobinamide adenyltransferase | ATP + Cobinamide + H+ ⇌ Adenosyl cobinamide + triphosphate(5-) | cytosol | 2.5.1.17 | Acaryochloris_marina_MBIC11017__.RAST.CDS.808 or Acaryochloris_marina_MBIC11017__.RAST.CDS.2856 or Acaryochloris_marina_MBIC11017__.RAST.CDS.4700 | -
ADOCBIK: Adenosyl cobinamide kinase | Adenosyl cobinamide + ATP → Adenosyl cobinamide phosphate + ADP + H+ | cytosol | 2.7.1.156 | Acaryochloris_marina_MBIC11017__.RAST.CDS.5745 | -
ACBIPGT: Adenosyl cobinamide phosphate guanyltransferase | Adenosyl cobinamide phosphate + GTP + H+ → Adenosine-GDP-cobinamide + Diphosphate | cytosol | 2.7.1.156 | Acaryochloris_marina_MBIC11017__.RAST.CDS.5745 | -
ADOCBLS: Adenosylcobalamin 5-phosphate synthase | Adenosine-GDP-cobinamide + N1-(alpha-D-ribosyl)-5,6-dimethylbenzimidazole → Adenosylcobalamin + GMP + H+ | cytosol | 3.1.3.73 | Acaryochloris_marina_MBIC11017__.RAST.CDS.1684 | -
ADOCBIK2: Adenosyl cobinamide kinase (GTP) | Adenosyl cobinamide + GTP → Adenosyl cobinamide phosphate + GDP + H+ | cytosol | 2.7.1.156 | Acaryochloris_marina_MBIC11017__.RAST.CDS.5745 | -
CPC8MM: precorrin-8X methylmutase | cobalt-precorrin 8 ⇌ Cobyrinate | cytosol | 5.4.1.2 | Acaryochloris_marina_MBIC11017__.RAST.CDS.3667 | -
CPPPGO2: Oxygen Independent coproporphyrinogen-III oxidase | 2 S-Adenosyl-L-methionine + Coproporphyrinogen III → 2 CO2 + 2 5-Deoxyadenosine + 2 L-methionine + Protoporphyrinogen IX | cytosol | 1.3.99.22 | Acaryochloris_marina_MBIC11017__.RAST.CDS.443 | -
CYRDAAT: cob(I)yrinic acid a,c-diamide adenosyltransferase | ATP + Cob(I)yrinate a,c diamide + H+ → Adenosyl cobyrinate diamide + triphosphate(5-) | cytosol | 2.5.1.17 | Acaryochloris_marina_MBIC11017__.RAST.CDS.808 or Acaryochloris_marina_MBIC11017__.RAST.CDS.2856 or Acaryochloris_marina_MBIC11017__.RAST.CDS.4700 | -
ADCYRS: adenosylcobyric acid synthase (glutamine-hydrolysing) | Adenosyl cobyrinate diamide + 4 ATP + 4 L-glutamine + 4 H2O → adenosyl-cobyric acid + 4 ADP + 4 L-glutamate + 4 H+ + 4 phosphate | cytosol | 6.3.5.10 | Acaryochloris_marina_MBIC11017__.RAST.CDS.4247 | -
ADCPS1: adenosylcobinamide-phosphate synthase | adenosyl-cobyric acid + 1-Aminopropan-2-ol + ATP → Adenosyl cobinamide + ADP + H+ + phosphate | cytosol | 6.3.1.10 | Acaryochloris_marina_MBIC11017__.RAST.CDS.3329 | -
ADCPS2: adenosylcobinamide-phosphate synthase | adenosyl-cobyric acid + D-1-Aminopropan-2-ol O-phosphate + ATP → Adenosyl cobinamide phosphate + ADP + H+ + phosphate | cytosol | 6.3.1.10 | Acaryochloris_marina_MBIC11017__.RAST.CDS.3329 | -
MPML: Mg-protoporphyrin IX magnesium-lyase | ATP + H2O + magnesium + Protoporphyrin → ADP + 2 H+ + Mg-protoporphyrin IX (iMEO21, iAF692) + phosphate | cytosol | 6.6.1.1 | Acaryochloris_marina_MBIC11017__.RAST.CDS.4916 or (Acaryochloris_marina_MBIC11017__.RAST.CDS.5570 or Acaryochloris_marina_MBIC11017__.RAST.CDS.4859) or Acaryochloris_marina_MBIC11017__.RAST.CDS.510 | -
PC17M: precorrin-3B C17-methyltransferase | S-Adenosyl-L-methionine + Precorrin 3B → S-Adenosyl-L-homocysteine + 3 H+ + Precorrin 4 | cytosol | 2.1.1.131 | Acaryochloris_marina_MBIC11017__.RAST.CDS.4696 | -
P1CM: S adenosyl L methionine precorrin 1 C methyltransferase | S-Adenosyl-L-methionine + Precorrin 1 ⇌ S-Adenosyl-L-homocysteine + dihydrosirohydrochlorin | cytosol | - | Acaryochloris_marina_MBIC11017__.RAST.CDS.4663 or Acaryochloris_marina_MBIC11017__.RAST.CDS.4373 | -
UPP3MT3: S adenosyl L methionine uroporphyrinogen III C methyltransferase | S-Adenosyl-L-methionine + Uroporphyrinogen III ⇌ S-Adenosyl-L-homocysteine + H+ + Precorrin 1 | cytosol | - | Acaryochloris_marina_MBIC11017__.RAST.CDS.4373 or Acaryochloris_marina_MBIC11017__.RAST.CDS.4663 | -
PC20M: precorrin-2 C20-methyltransferase | S-Adenosyl-L-methionine + dihydrosirohydrochlorin → S-Adenosyl-L-homocysteine + H+ + Precorrin 3 A | cytosol | 2.1.1.130 | Acaryochloris_marina_MBIC11017__.RAST.CDS.1818 | -
SHCHD2: sirohydrochlorin dehydrogenase (NAD) | dihydrosirohydrochlorin + NAD+ → H+ + NADH + sirohydrochlorin | cytosol | 1.3.1.76, 2.1.1.107 | - | -
SHCHCC2: sirohydrochlorin cobaltochelatase, irreversible | Co2+ + sirohydrochlorin → cobalt-precorrin 2 + H+ | cytosol | 4.99.1.3 | Acaryochloris_marina_MBIC11017__.RAST.CDS.1989 or Acaryochloris_marina_MBIC11017__.RAST.CDS.4372 | -
CPC2MT: precorrin-2 C20-methyltransferase | S-Adenosyl-L-methionine + cobalt-precorrin 2 → S-Adenosyl-L-homocysteine + cobalt-precorrin 3 + H+ | cytosol | 2.1.1.130 | Acaryochloris_marina_MBIC11017__.RAST.CDS.1818 | -
CPC3MT: precorrin-3B C17-methyltransferase | S-Adenosyl-L-methionine + cobalt-precorrin 3 → S-Adenosyl-L-homocysteine + cobalt-precorrin 4 | cytosol | 2.1.1.131 | Acaryochloris_marina_MBIC11017__.RAST.CDS.4696 | -
CPC4MT: precorrin-4 C11-methyltransferase | S-Adenosyl-L-methionine + cobalt-precorrin 4 → S-Adenosyl-L-homocysteine + cobalt-precorrin 5 + H+ | cytosol | 2.1.1.133 | Acaryochloris_marina_MBIC11017__.RAST.CDS.4589 | -
SHCHF: sirohydrochlorin ferrochelatase | Fe2+ + sirohydrochlorin → 3 H+ + Siroheme | cytosol | 2.1.1.107, 1.3.1.76, 4.99.1.4 | - | -
PC11M: precorrin-4 C11-methyltransferase | S-Adenosyl-L-methionine + Precorrin 4 → S-Adenosyl-L-homocysteine + H+ + Precorrin 5 | cytosol | 2.1.1.133 | Acaryochloris_marina_MBIC11017__.RAST.CDS.4589 | -
PC8XM: precorrin-8X methylmutase | H+ + Precorrin 8 → Hydrogenobyrinate | cytosol | 5.4.1.2 | Acaryochloris_marina_MBIC11017__.RAST.CDS.3667 | -
RZ5PP: alpha-ribazole 5-phosphate phosphatase | N1-(5-Phospho-alpha-D-ribosyl)-5,6-dimethylbenzimidazole + H2O → phosphate + N1-(alpha-D-ribosyl)-5,6-dimethylbenzimidazole | cytosol | 3.1.3.- | - | -
THRPD: threonine-phosphate decarboxylase | H+ + L-Threonine O-3-phosphate → D-1-Aminopropan-2-ol O-phosphate + CO2 | cytosol | 4.1.1.81 | Acaryochloris_marina_MBIC11017__.RAST.CDS.5904 | -